EMBL GEMs Clostridium cellulolyticum H10 H10 ATCC 35319: Membrane Lipid Metabolism
Organism: Clostridium cellulolyticum H10 H10 ATCC 35319
36 reactions and 23 genes.
The model file names no subsystems; reactions are grouped by the subsystem or pathway that their identifiers have in BiGG, VMH, KEGG or MetaCyc, so a group may be only a fragment of its pathway.

- Acetyl-CoA + ATP + Bicarbonate -> ADP + H+ + Malonyl-CoA + Phosphate in the cytosol. Acetyl-CoA carboxylase (EC 6.4.1.2), encoded by (WP_015925203.1 and WP_015925204.1) or (WP_015924456.1 and WP_015924457.1 and WP_015924458.1 and WP_015924459.1).
- Acyl carrier protein + Malonyl-CoA <-> CoA + Malonyl-[acyl-carrier protein] in the cytosol. Malonyl-CoA-ACP transacylase (EC 2.3.1.86), encoded by WP_015924386.1 or WP_015925756.1 or (WP_015924232.1 and WP_015924234.1) or (WP_015924234.1 and WP_015925756.1).
- Acetyl-ACP + H+ + Malonyl-[acyl-carrier protein] -> Acyl carrier protein + Acetoacetyl-ACP + CO2 in the cytosol. Beta-ketoacyl-ACP synthase (EC 2.3.1.86), encoded by WP_015924231.1 or WP_015924235.1 or WP_015924398.1 or WP_015924400.1 or WP_015924722.1 or (WP_015924231.1 and WP_015924235.1).
- Acyl carrier protein + Acetyl-CoA <-> Acetyl-ACP + CoA in the cytosol. Acetyl-CoA ACP transacylase (EC 2.3.1.86), encoded by WP_015924231.1 or WP_015924400.1 or WP_015924722.1 or WP_015926247.1 or WP_015926249.1 or (WP_015924231.1 and WP_015924234.1).
- Acetyl-CoA + H+ + Malonyl-[acyl-carrier protein] -> Acetoacetyl-ACP + CO2 + CoA in the cytosol. Beta-ketoacyl-ACP synthase (2) (EC 2.3.1.180), encoded by WP_015924231.1 or WP_015924400.1 or WP_015924722.1 or WP_015926247.1 or WP_015926249.1 or (WP_015924231.1 and WP_015924235.1).
- Dodecanoyl-ACP (n-C12:0ACP) + 2 H+ + Malonyl-[acyl-carrier protein] + NADPH -> (R)-3-Hydroxytetradecanoyl-[acyl-carrier protein] + Acyl carrier protein + CO2 + NADP+ in the cytosol. 3-hydroxy-myristoyl-ACP synthesis, encoded by (WP_015924188.1 and WP_015924398.1) or (WP_015924231.1 and WP_015924233.1 and WP_015924235.1) or (WP_015924231.1 and WP_015924235.1 and WP_015925139.1).
- H+ + Malonyl-[acyl-carrier protein] -> Acetyl-ACP + CO2 in the cytosol. Malonyl-ACP decarboxylase (EC 4.1.1.87), encoded by WP_015924231.1 or WP_015924235.1 or WP_015924400.1 or WP_015924722.1.
- Butanoyl-CoA + FAD <-> Crotonoyl-CoA + FADH2 in the cytosol. Acyl-CoA dehydrogenase (butanoyl-CoA) (EC 1.3.99.3), encoded by WP_015924507.1.
- FAD + Hexanoyl-CoA (n-C6:0CoA) <-> FADH2 + Trans-Hex-2-enoyl-CoA in the cytosol. Acyl-CoA dehydrogenase (hexanoyl-CoA) (EC 1.3.99.3), encoded by WP_015924507.1.
- FAD + Octanoyl-CoA (n-C8:0CoA) <-> FADH2 + Trans-Oct-2-enoyl-CoA in the cytosol. Acyl-CoA dehydrogenase (octanoyl-CoA) (EC 1.3.99.3), encoded by WP_015924507.1.
- (S)-3-Hydroxyoctanoyl-CoA <-> H2O + Trans-Oct-2-enoyl-CoA in the cytosol. 3-hydroxyacyl-CoA dehydratase (3-hydroxyoctanoyl-CoA) (EC 4.2.1.74), no gene assigned.
- Decanoyl-CoA (n-C10:0CoA) + FAD <-> Trans-Dec-2-enoyl-CoA + FADH2 in the cytosol. Acyl-CoA dehydrogenase (decanoyl-CoA) (EC 1.3.99.3), encoded by WP_015924507.1.
- Dodecanoyl-CoA (n-C12:0CoA) + FAD -> Trans-Dodec-2-enoyl-CoA + FADH2 in the cytosol. Acyl-CoA dehydrogenase (dodecanoyl-CoA) (EC 1.3.99.3), encoded by WP_015924507.1.
- (S)-3-Hydroxydodecanoyl-CoA <-> Trans-Dodec-2-enoyl-CoA + H2O in the cytosol. 3-hydroxyacyl-CoA dehydratase (3-hydroxydodecanoyl-CoA) (EC 4.2.1.74), no gene assigned.
- FAD + Tetradecanoyl-CoA (n-C14:0CoA) <-> FADH2 + Trans-Tetradec-2-enoyl-CoA in the cytosol. Acyl-CoA dehydrogenase (tetradecanoyl-CoA) (EC 1.3.99.3), encoded by WP_015924507.1.
- Tetradecenoyl-CoA (n-C14:1CoA) <-> Trans-Tetradec-2-enoyl-CoA in the cytosol. 3-cis-2-trans-enoyl-CoA isomerase (EC 5.3.3.8), encoded by WP_015925741.1.
- FAD + Palmitoyl-CoA (n-C16:0CoA) <-> FADH2 + Trans-Hexadec-2-enoyl-CoA in the cytosol. Acyl-CoA dehydrogenase (hexadecanoyl-CoA) (EC 1.3.99.3), encoded by WP_015924507.1.
- Hexadecenoyl-CoA (n-C16:1CoA) <-> Trans-Hexadec-2-enoyl-CoA in the cytosol. 3-cis-2-trans-enoyl-CoA isomerase (EC 5.3.3.8), encoded by WP_015925741.1.
- FAD + Stearoyl-CoA (n-C18:0CoA) <-> FADH2 + Trans-Octadec-2-enoyl-CoA in the cytosol. Acyl-CoA dehydrogenase (octadecanoyl-CoA), encoded by WP_015924507.1.
- Octadecenoyl-CoA (n-C18:1CoA) <-> Trans-Octadec-2-enoyl-CoA in the cytosol. 3-cis-2-trans-enoyl-CoA isomerase (EC 5.3.3.8), encoded by WP_015925741.1.
- Acetoacetyl-CoA + H+ + NADH <-> (S)-3-Hydroxybutanoyl-CoA + NAD+ in the cytosol. 3-hydroxyacyl-CoA dehydrogenase (acetoacetyl-CoA) (EC 1.1.1.35), encoded by WP_015924505.1.
- (S)-3-Hydroxybutanoyl-CoA + NAD+ -> Acetoacetyl-CoA + H+ + NADH in the cytosol. 3-hydroxyacyl-CoA dehydrogenase (acetoacetyl-CoA) (EC 1.1.1.35), encoded by WP_015925741.1.
- 3-Oxohexanoyl-CoA + H+ + NADH <-> (S)-3-Hydroxyhexanoyl-CoA + NAD+ in the cytosol. 3-hydroxyacyl-CoA dehydrogenase (3-oxohexanoyl-CoA) (EC 1.1.1.35), encoded by WP_015924505.1.
- (S)-3-Hydroxyhexanoyl-CoA + NAD+ -> 3-Oxohexanoyl-CoA + H+ + NADH in the cytosol. 3-hydroxyacyl-CoA dehydrogenase (3-oxohexanoyl-CoA) (EC 1.1.1.35), encoded by WP_015925741.1.
- 3-Oxooctanoyl-CoA + H+ + NADH <-> (S)-3-Hydroxyoctanoyl-CoA + NAD+ in the cytosol. 3-hydroxyacyl-CoA dehydrogenase (3-oxooctanoyl-CoA) (EC 1.1.1.35), encoded by WP_015924505.1.
- (S)-3-Hydroxyoctanoyl-CoA + NAD+ -> 3-Oxooctanoyl-CoA + H+ + NADH in the cytosol. 3-hydroxyacyl-CoA dehydrogenase (3-oxooctanoyl-CoA) (EC 1.1.1.35), encoded by WP_015925741.1.
- 3-Oxodecanoyl-CoA + H+ + NADH <-> (S)-3-Hydroxydecanoyl-CoA + NAD+ in the cytosol. 3-hydroxyacyl-CoA dehydrogenase (3-oxodecanoyl-CoA) (EC 1.1.1.35), encoded by WP_015924505.1.
- (S)-3-Hydroxydecanoyl-CoA + NAD+ -> 3-Oxodecanoyl-CoA + H+ + NADH in the cytosol. 3-hydroxyacyl-CoA dehydrogenase (3-oxodecanoyl-CoA) (EC 1.1.1.35), encoded by WP_015925741.1.
- 3-Oxododecanoyl-CoA + H+ + NADH <-> (S)-3-Hydroxydodecanoyl-CoA + NAD+ in the cytosol. 3-hydroxyacyl-CoA dehydrogenase (3-oxododecanoyl-CoA) (EC 1.1.1.35), encoded by WP_015924505.1.
- (S)-3-Hydroxydodecanoyl-CoA + NAD+ -> 3-Oxododecanoyl-CoA + H+ + NADH in the cytosol. 3-hydroxyacyl-CoA dehydrogenase (3-oxododecanoyl-CoA) (EC 1.1.1.35), encoded by WP_015925741.1.
- 3-Oxotetradecanoyl-CoA + H+ + NADH <-> (S)-3-Hydroxytetradecanoyl-CoA + NAD+ in the cytosol. 3-hydroxyacyl-CoA dehydrogenase (3-oxotetradecanoyl-CoA) (EC 1.1.1.35), encoded by WP_015924505.1.
- (S)-3-Hydroxytetradecanoyl-CoA + NAD+ -> 3-Oxotetradecanoyl-CoA + H+ + NADH in the cytosol. 3-hydroxyacyl-CoA dehydrogenase (3-oxotetradecanoyl-CoA) (EC 1.1.1.35), encoded by WP_015925741.1.
- 3-Oxohexadecanoyl-CoA + H+ + NADH <-> (S)-3-Hydroxyhexadecanoyl-CoA + NAD+ in the cytosol. 3-hydroxyacyl-CoA dehydrogenase (3-oxohexadecanoyl-CoA) (EC 1.1.1.35), encoded by WP_015924505.1.
- (S)-3-Hydroxyhexadecanoyl-CoA + NAD+ -> 3-Oxohexadecanoyl-CoA + H+ + NADH in the cytosol. 3-hydroxyacyl-CoA dehydrogenase (3-oxohexadecanoyl-CoA) (EC 1.1.1.35), encoded by WP_015925741.1.
- 3-Oxooctadecanoyl-CoA + H+ + NADH <-> (S)-3-Hydroxyoctadecanoyl-CoA + NAD+ in the cytosol. 3-hydroxyacyl-CoA dehydrogenase (3-oxooctadecanoyl-CoA), peroxisomal (EC 1.1.1.35), encoded by WP_015924505.1.
- (S)-3-Hydroxyoctadecanoyl-CoA + NAD+ -> 3-Oxooctadecanoyl-CoA + H+ + NADH in the cytosol. 3-hydroxyacyl-CoA dehydrogenase (3-oxooctadecanoyl-CoA) (EC 1.1.1.35), encoded by WP_015925741.1.